Gluconeogenesis in Tropheryma whipplei str. Twist

Class: Carbohydrate biosynthesis. Proteins placed by automatic annotation (unreviewed entries).

Member: pyruvate carboxylase (EC 6.4.1.1). Genes: pca (TWT_630, Q83FS5)
  hydrogencarbonate + pyruvate + ATP = oxaloacetate + ADP + phosphate + H(+) [RHEA:20844]
